MapMan bin: Coenzyme metabolism > tetrapyrrol biosynthesis > uroporphyrinogen III formation > porphobilinogen deaminase
Species: Ceratophyllum demersum
Database: MapMan bin assignment (PLAZA 5.0)
Identifier: 7.12.2.2
Parent bin: Coenzyme metabolism > tetrapyrrol biosynthesis > uroporphyrinogen III formation

Genes assigned to this bin (3):
- CDE02G2123
- CDE05G3126
- CDE11G0020
